Organism: Prevotella pallens ATCC 700821
Category: Metabolite Pathway / Metabolic
Propagated by homology from SMP0002119

Description:
Lipoate is an essential cofactor for key enzymes of oxidative metabolism. Mechanism of lipoate biosynthesis is similar to biotin biosynthesis. Octanoyltransferase facilitates the tranfer of octanoate moiety from octanoate-ACP to particular lysyl residues in lipoate-dependent enzymes. This process regenerates the acyl-carrier in the process, and create an octanylated domains in lipoate-dependent enzymes. Lipoyl synthase combines with S-adenosyl-L-methionine to generate an active lipoylated domain by converting the octanoyl side chain to an active lipoyl. Lipoyl synthase also split S-Adenosyl methionine (AdoMet) into 5'-deoxyadenosyl radical (later becomes 5'-deoxyadenosine by abstracting a hydrogen from a C-H bond) and L-methionine. L-methionine will undergo S-Adenosyl-L-Methionine Biosynthesis.

Reactions among these elements:
1. a [lipoyl-carrier protein] N6-octanoyl-L-lysine + 2 S-Adenosylmethionine + 2 a sulfurated [sulfur carrier]  + 2 Reduced ferredoxin => Protein N6-(lipoyl)lysine + 2 5'-Deoxyadenosine + 2 L-Methionine + 2 an unsulfurated [sulfur carrier] + 2 Oxidized ferredoxin; catalyst: lipoyl synthase

Compounds and other labels in the diagram:
5'-Deoxyadenosine; a [lipoyl-carrier protein]-L-lysine; a [lipoyl-carrier protein] N6-octanoyl-L-lysine; a holo-[acyl-carrier protein]; an acetyl-[acp]; an unsulfurated [sulfur carrier]; a sulfurated [sulfur carrier]; Hydrogen Ion; L-Methionine; Oxidized ferredoxin; Protein N6-(lipoyl)lysine; Reduced ferredoxin; S-Adenosylmethionine

Pathway: Lipoate Biosynthesis and Incorporation I (SMP0314920, PW320583)